Path2Models BMID000000140564: Galactose metabolism
Organism: Phytophthora infestans (strain T30-4)
11 reactions and 10 genes.
The model assigns no subsystems; reactions are grouped by the KEGG pathway of their KEGG reaction, so a group may be only a fragment of its pathway. Arrows are two-way because the pipeline did not curate directions.

1. alpha-D-Glucose 1-phosphate 1,6-phosphomutase (MNXR34277_i), EC 5.4.2.10, 5.4.2.2, 5.4.2.5, 5.4.2.6, 5.4.2.8
   alpha-D-glucose 6-phosphate(2-) <-> alpha-D-glucose 1-phosphate(2-)  (intracellular)
   Genes: PITG_18414 or PITG_19174
   KEGG R00959

2. UTP:alpha-D-glucose-1-phosphate uridylyltransferase (MNXR37123_i), EC 2.7.7.9
   H(+) + diphosphate(3-) + UDP-D-glucose(2-) <-> H(+) + UTP (3-) + alpha-D-glucose 1-phosphate(2-)  (intracellular)
   Genes: PITG_16359
   KEGG R00289

3. UTP:D-Tagatose 6-phosphate 1-phosphotransferase (MNXR59464_i), EC 2.7.1.11
   2 H(+) + D-tagatose 1,6-bisphosphate + UDP <-> UTP (3-) + D-tagatofuranose 6-phosphate(2-)  (intracellular)
   Genes: PITG_03598
   KEGG R03238

4. ATP:D-tagatose-6-phosphate 1-phosphotransferase (MNXR4173_i), EC 2.7.1.11, 2.7.1.144, 2.7.1.145, 2.7.1.56
   H(+) + D-tagatose 1,6-bisphosphate + ADP <-> ATP + D-tagatofuranose 6-phosphate(2-)  (intracellular)
   Genes: PITG_03598
   KEGG R03236

5. CTP:D-Tagatose 6-phosphate 1-phosphotransferase (MNXR59463_i), EC 2.7.1.11
   2 H(+) + D-tagatose 1,6-bisphosphate + CDP <-> CTP(3-) + D-tagatofuranose 6-phosphate(2-)  (intracellular)
   Genes: PITG_03598
   KEGG R03237

6. ITP:D-Tagatose 6-phosphate 1-phosphotransferase (MNXR59465_i), EC 2.7.1.11
   2 H(+) + D-tagatose 1,6-bisphosphate + IDP <-> ITP(3-) + D-tagatofuranose 6-phosphate(2-)  (intracellular)
   Genes: PITG_03598
   KEGG R03239

7. ATP:alpha-D-glucose 6-phosphotransferase (MNXR14890_i), EC 2.7.1.1, 2.7.1.2
   H(+) + alpha-D-glucose 6-phosphate(2-) + ADP <-> ATP + alpha-D-glucose  (intracellular)
   Genes: PITG_06016 or PITG_06021 or PITG_11459
   KEGG R01786

8. alpha-D-Glucose 6-phosphate phosphohydrolase (MNXR14892_i), EC 3.1.3.9
   H2O + alpha-D-glucose 6-phosphate(2-) <-> phosphate + alpha-D-glucose  (intracellular)
   Genes: PITG_06016 or PITG_06021 or PITG_11459
   KEGG R01788

9. Stachyose fructohydrolase (MNXR59507_i), EC 3.2.1.26
   stachyose + H2O <-> beta-D-fructofuranose + manninotriose  (intracellular)
   Genes: PITG_14237
   KEGG R03635, R06101

10. Raffinose fructohydrolase (MNXR55876_i), EC 3.2.1.26
   H2O + raffinose <-> melibiose + beta-D-fructofuranose  (intracellular)
   Genes: PITG_14237
   KEGG R02410, R06100

11. ATP:D-galactose 1-phosphotransferase (MNXR32659_i), EC 2.7.1.6
   H(+) + alpha-D-galactose 1-phosphate(2-) + ADP <-> ATP + D-galactopyranose  (intracellular)
   Genes: PITG_10010 or PITG_14170
   KEGG R01092